One subsystem of EMBL GEMs Tetrasphaera jenkinsii Ben 74, a genome-scale metabolic model of Tetrasphaera jenkinsii Ben 74: 12 reactions and 24 genes.
The model file names no subsystems; reactions are grouped by the subsystem or pathway that their identifiers have in BiGG, VMH, KEGG or MetaCyc, so a group may be only a fragment of its pathway.

1. Cytochrome oxidase bd (ubiquinol-8: 2 protons)
   2 H+ [cytosol] + 0.5 O2 [cytosol] + Ubiquinol-8 [cytosol] -> H2O [cytosol] + Ubiquinone-8 [cytosol] + 2 H+ [extracellular space]
   Genes: WP_048543429.1 and WP_048543430.1 and WP_048543431.1 and WP_048548624.1

2. Glucose dehydrogenase (ubiquinone-8 as acceptor) (periplasm)
   Ubiquinone-8 [cytosol] + D-Glucose [periplasm] + H2O [periplasm] -> Ubiquinol-8 [cytosol] + D-Gluconate [periplasm] + H+ [periplasm]
   Genes: WP_048545558.1 or WP_084733790.1

3. NADPH Quinone Reductase (Ubiquinone-8)
   H+ + NADPH + Ubiquinone-8 -> NADP+ + Ubiquinol-8  (cytosol)
   Genes: WP_048544803.1

4. NAD transhydrogenase, EC 1.6.1.3
   NAD+ + NADPH -> NADH + NADP+  (cytosol)
   Genes: WP_048548339.1 and WP_048548340.1

5. Nitrate reductase (Ubiquinol-8)
   2 H+ [cytosol] + Nitrate [cytosol] + Ubiquinol-8 [cytosol] -> H2O [cytosol] + Nitrite [cytosol] + Ubiquinone-8 [cytosol] + 2 H+ [extracellular space]
   Genes: WP_048547775.1 and WP_048547777.1 and WP_048547779.1 and WP_084733769.1

6. Nitrate reductase (Menaquinol-8)
   2 H+ [cytosol] + Menaquinol 8 [cytosol] + Nitrate [cytosol] -> H2O [cytosol] + Menaquinone 8 [cytosol] + Nitrite [cytosol] + 2 H+ [extracellular space]
   Genes: WP_048547775.1 and WP_048547777.1 and WP_048547779.1 and WP_084733769.1

7. QRr
   H+ + NADPH + Ubiquinone -> NADP+ + Ubiquinol  (cytosol)
   Genes: WP_084733473.1

8. NAD(P) transhydrogenase, EC 1.6.1.1
   NADH [cytosol] + NADP+ [cytosol] + 2 H+ [extracellular space] -> 2 H+ [cytosol] + NAD+ [cytosol] + NADPH [cytosol]
   Genes: WP_048548339.1 and WP_048548340.1

9. NAD(P) transhydrogenase (periplasm), EC 1.6.1.1
   NADH [cytosol] + NADP+ [cytosol] + 2 H+ [periplasm] -> 2 H+ [cytosol] + NAD+ [cytosol] + NADPH [cytosol]
   Genes: WP_048548339.1 and WP_048548340.1

10. Thioredoxin reductase (NADPH), EC 1.8.1.9
   H+ + NADPH + Oxidized thioredoxin -> NADP+ + Reduced thioredoxin  (cytosol)
   Genes: WP_048545493.1 or WP_048547102.1 or WP_048548638.1

11. CYO1a
   2 H+ [cytosol] + 2 Ferricytochrome c [cytosol] + Ubiquinol [cytosol] -> 2 H+ [extracellular space] + 2 Ferrocytochrome c C42H53FeN8O6S2 [cytosol] + Ubiquinone [cytosol]
   Genes: WP_048545152.1 and WP_048545154.1 and WP_048545156.1

12. CYO1b
   0.5 O2 + 2 Ferrocytochrome c C42H53FeN8O6S2 -> H2O + 2 Ferricytochrome c  (cytosol)
   Genes: WP_048547500.1 and WP_084733587.1 and WP_084733727.1 and WP_084733963.1

Subsystem: Oxidative Phosphorylation